Glycolysis in Baryphthengus martii

Class: Carbohydrate degradation. Proteins placed by automatic annotation (unreviewed entries).

Sub-pathway: D-glyceraldehyde 3-phosphate and glycerone phosphate from D-glucose
Step 1 of 4: hexokinase (EC 2.7.1.1); glucokinase (EC 2.7.1.2). Genes: Hk1 (BARMAR_R11616, A0A7K9DUG7), Hk2_0 (BARMAR_R03620, A0A7K9E4Q6)
  D-glucose + ATP = D-glucose 6-phosphate + ADP + H(+) [RHEA:17825]
  a D-hexose + ATP = a D-hexose 6-phosphate + ADP + H(+) [RHEA:22740]
  D-fructose + ATP = D-fructose 6-phosphate + ADP + H(+) [RHEA:16125]
Step 1 of 4: hexokinase (EC 2.7.1.1); glucokinase (EC 2.7.1.2); mannokinase (EC 2.7.1.7). Genes: Hk2_1 (BARMAR_R06063, A0A7K9E722)
  D-glucose + ATP = D-glucose 6-phosphate + ADP + H(+) [RHEA:17825]
  a D-hexose + ATP = a D-hexose 6-phosphate + ADP + H(+) [RHEA:22740]
  D-fructose + ATP = D-fructose 6-phosphate + ADP + H(+) [RHEA:16125]
  D-mannose + ATP = D-mannose 6-phosphate + ADP + H(+) [RHEA:11028]
Step 3 of 4: 6-phosphofructokinase (EC 2.7.1.11). Genes: Pfkm_1 (BARMAR_R01434, A0A7K9E202), Pfkm_0 (BARMAR_R01433, A0A7K9E3D7), Pfkl (BARMAR_R00077, A0A7K9EIB9)
  beta-D-fructose 6-phosphate + ATP = beta-D-fructose 1,6-bisphosphate + ADP + H(+) [RHEA:16109]
Step 4 of 4: fructose-bisphosphate aldolase (EC 4.1.2.13). Genes: Aldoc (BARMAR_R02926, A0A7K9EB38), Aldob (BARMAR_R04973, A0A7K9ECH9)
  beta-D-fructose 1,6-bisphosphate = D-glyceraldehyde 3-phosphate + dihydroxyacetone phosphate [RHEA:14729]

Sub-pathway: D-glyceraldehyde 3-phosphate from glycerone phosphate
Step 1 of 1: triose-phosphate isomerase (EC 5.3.1.1); methylglyoxal synthase (EC 4.2.3.3). Genes: Tpi1 (BARMAR_R07585, A0A7K9EL81)
  D-glyceraldehyde 3-phosphate = dihydroxyacetone phosphate [RHEA:18585]
  dihydroxyacetone phosphate = methylglyoxal + phosphate [RHEA:17937]

Sub-pathway: pyruvate from D-glyceraldehyde 3-phosphate
Step 1 of 5: glyceraldehyde-3-phosphate dehydrogenase (phosphorylating) (EC 1.2.1.12); glyceraldehyde-3-phosphate dehydrogenase (NAD(P)(+)) (phosphorylating) (EC 1.2.1.59). Genes: Gapdh (BARMAR_R12641, A0A7K9EN14)
  D-glyceraldehyde 3-phosphate + phosphate + NAD(+) = (2R)-3-phospho-glyceroyl phosphate + NADH + H(+) [RHEA:10300]
  S-nitroso-L-cysteinyl-[GAPDH] + L-cysteinyl-[protein] = L-cysteinyl-[GAPDH] + S-nitroso-L-cysteinyl-[protein] [RHEA:66684]
Step 2 of 5: phosphoglycerate kinase (EC 2.7.2.3). Genes: Pgk (BARMAR_R04921, A0A7K9E3K9)
  (2R)-3-phosphoglycerate + ATP = (2R)-3-phospho-glyceroyl phosphate + ADP [RHEA:14801]
Step 4 of 5: phosphopyruvate hydratase (EC 4.2.1.11). Genes: Eno1 (BARMAR_R13096, A0A7K9E6E2)
  (2R)-2-phosphoglycerate = phosphoenolpyruvate + H2O [RHEA:10164]
Step 5 of 5: pyruvate kinase (EC 2.7.1.40). Genes: Pkm (BARMAR_R01876, A0A7K9DUN4)
  pyruvate + ATP = phosphoenolpyruvate + ADP + H(+) [RHEA:18157]

Not placed at a step:
Other members. Genes: Aldoa (BARMAR_R15033, A0A7K9EBX4), Eno2 (BARMAR_R10326, A0A7K9EVJ7)
